MapMan bin: RNA > regulation of transcription > MYB domain transcription factor family
Species: Physcomitrium patens
Database: MapMan bin assignment (MapMan 3, cosmoss V1.6)
Identifier: 27.3.25
Parent bin: RNA > regulation of transcription

Genes assigned to this bin (77):
Pp1s78_152V6.1 Pp1s200_41V6.1 Pp1s2_60V6.1 Pp1s238_70V6.1 Pp1s420_4V6.1 Pp1s72_143V6.2 Pp1s12_156V6.1 Pp1s160_61V6.1 Pp1s389_41V6.1 Pp1s31_116V6.1 Pp1s211_139V6.1 Pp1s39_301V6.1 Pp1s61_196V6.1 Pp1s28_230V6.1 Pp1s1_78V6.1 Pp1s488_14V6.2 Pp1s106_216V6.1 Pp1s16_281V6.1 Pp1s120_159V6.1 Pp1s25_131V6.1 Pp1s277_14V6.1 Pp1s6_416V6.1 Pp1s28_230V6.2 Pp1s98_6V6.1 Pp1s47_90V6.1
Pp1s120_159V6.2 Pp1s2_55V6.1 Pp1s201_75V6.1 Pp1s13_270V6.1 Pp1s76_66V6.1 Pp1s132_120V6.1 Pp1s114_137V6.1 Pp1s141_97V6.1 Pp1s219_84V6.1 Pp1s45_150V6.1 Pp1s65_211V6.1 Pp1s151_41V6.1 Pp1s257_83V6.1 Pp1s28_230V6.3 Pp1s109_107V6.1 Pp1s433_19V6.1 Pp1s186_70V6.1 Pp1s52_54V6.1 Pp1s103_56V6.1 Pp1s106_224V6.1 Pp1s10_267V6.1 Pp1s122_4V6.1 Pp1s114_136V6.1 Pp1s72_143V6.1 Pp1s73_153V6.2
Pp1s317_55V6.1 Pp1s189_29V6.1 Pp1s206_27V6.1 Pp1s488_14V6.1 Pp1s136_209V6.1 Pp1s7_190V6.1 Pp1s74_264V6.1 Pp1s149_164V6.1 Pp1s238_71V6.1 Pp1s24_48V6.1 Pp1s326_37V6.1 Pp1s65_233V6.1 Pp1s37_226V6.1 Pp1s2_283V6.1 Pp1s66_200V6.1 Pp1s73_153V6.1 Pp1s53_216V6.1 Pp1s27_9V6.1 Pp1s371_6V6.1 Pp1s389_40V6.1 Pp1s136_208V6.1 Pp1s78_152V6.2 Pp1s33_313V6.1 Pp1s33_139V6.1 Pp1s91_13V6.1
Pp1s36_43V6.1 Pp1s36_198V6.1
